One subsystem of EMBL GEMs Borrelia persica No12, a genome-scale metabolic model of Borrelia persica No12: 6 reactions and 2 genes.
The model file names no subsystems; reactions are grouped by the subsystem or pathway that their identifiers have in BiGG, VMH, KEGG or MetaCyc, so a group may be only a fragment of its pathway.

1. Mevalonate kinase  atp, EC 2.7.1.36
   ATP + R Mevalonate => ADP + H+ + R 5 Phosphomevalonate  (cytosol)
   Genes: WP_024653360.1

2. Phosphomevalonate kinase, EC 2.7.4.2
   ATP + R 5 Phosphomevalonate => ADP + R 5 Diphosphomevalonate  (cytosol)

3. Diphosphomevalonate decarboxylase, EC 4.1.1.33
   ATP + R 5 Diphosphomevalonate => ADP + CO2 + Isopentenyl diphosphate + Phosphate  (cytosol)
   Genes: WP_024653362.1

4. Mevalonate kinase  ctp, EC 2.7.1.36
   CTP + R Mevalonate => CDP + H+ + R 5 Phosphomevalonate  (cytosol)
   Genes: WP_024653360.1

5. Mevalonate kinase  gtp, EC 2.7.1.36
   GTP + R Mevalonate => GDP + H+ + R 5 Phosphomevalonate  (cytosol)
   Genes: WP_024653360.1

6. Mevalonate kinase  utp, EC 2.7.1.36
   UTP + R Mevalonate => H+ + UDP + R 5 Phosphomevalonate  (cytosol)
   Genes: WP_024653360.1

Subsystem: Sterol Biosynthesis